MapMan bin: Lipid metabolism > glycerolipid biosynthesis > phosphatidylserine > base-exchange pathway > base-exchange-type phosphatidylserine synthase
Species: Lonicera japonica
Database: MapMan bin assignment (PLAZA 5.0)
Identifier: 5.2.6.1.1
Parent bin: Lipid metabolism > glycerolipid biosynthesis > phosphatidylserine > base-exchange pathway

Genes assigned to this bin (1):
- Lj6A750T93
